# Carbohydrate metabolism > nucleotide sugar biosynthesis > GDP-D-mannose biosynthesis > GDP-D-mannose pyrophosphohydrolase (NUDT9)

Organism: Malus domestica
Source: MapMan bin assignment (PLAZA 5.0)

Genes assigned to this bin (2):
- MD03G1102800
- MD11G1116600

Identifier: 3.13.1.3
Parent bin: Carbohydrate metabolism > nucleotide sugar biosynthesis > GDP-D-mannose biosynthesis
